One subsystem of EMBL GEMs Meiothermus timidus DSM 17022, a genome-scale metabolic model of Meiothermus timidus DSM 17022: 12 reactions and 12 genes.
The model file names no subsystems; reactions are grouped by the subsystem or pathway that their identifiers have in BiGG, VMH, KEGG or MetaCyc, so a group may be only a fragment of its pathway.

1. Acyl Carrier Protein Synthase, EC 3.6.1.-
   CoA + H2O -> 2 H+ + Pantetheine 4'-phosphate + Adenosine 3',5'-bisphosphate  (cytosol)
   Genes: WP_018465210.1 or WP_026234435.1

2. Futalosine synthase
   Chorismate + H+ + IMP + Phosphoenolpyruvate -> CO2 + 2 Phosphate + Pyruvate + Futalosine  (cytosol)
   Genes: WP_018467530.1

3. Futalosine hydrolase, EC 3.2.2.26
   H2O + Futalosine -> Hypoxanthine + De-hypoxanthine futalosine  (cytosol)
   Genes: WP_018465257.1

4. Dehypoxanthinylfutalosine cyclase
   2 S-Adenosyl-L-methionine + 2 Flavodoxin reduced + De-hypoxanthine futalosine -> 2 5'-Deoxyadenosine + 2 Flavodoxin semi oxidized + 2 L-Methionine + Cyclic de-hypoxanthine futalosine  (cytosol)
   Genes: WP_018466342.1 or WP_018467531.1

5. 1,4-dihydroxy-6-naphthoate synthase
   Cyclic de-hypoxanthine futalosine -> 1,4-Dihydroxy-2-naphthoate + D-Glyceraldehyde  (cytosol)
   Genes: WP_018467415.1

6. Hydroxymethylpyrimidine kinase (CTP)
   4-Amino-5-hydroxymethyl-2-methylpyrimidine + CTP -> 4-Amino-2-methyl-5-phosphomethylpyrimidine + CDP + H+  (cytosol)
   Genes: WP_018467445.1

7. Hydroxymethylpyrimidine kinase (UTP)
   4-Amino-5-hydroxymethyl-2-methylpyrimidine + UTP -> 4-Amino-2-methyl-5-phosphomethylpyrimidine + H+ + UDP  (cytosol)
   Genes: WP_018467445.1

8. Hydroxymethylpyrimidine kinase (GTP)
   4-Amino-5-hydroxymethyl-2-methylpyrimidine + GTP -> 4-Amino-2-methyl-5-phosphomethylpyrimidine + GDP + H+  (cytosol)
   Genes: WP_018467445.1

9. Phosphopantothenate-cysteine ligase, EC 6.3.2.5
   D-4'-Phosphopantothenate + CTP + L-Cysteine -> N-((R)-4-Phosphopantothenoyl)-L-cysteine + CDP + H+ + Phosphate  (cytosol)
   Genes: WP_026234884.1

10. Oxygen Independent coproporphyrinogen-III oxidase
   2 S-Adenosyl-L-methionine + Coproporphyrinogen III + 2 NADPH + 2 Ferredoxin (oxidized form 4:2) -> 2 CO2 + 2 5'-Deoxyadenosine + 2 H+ + 2 L-Methionine + 2 NADP+ + Protoporphyrinogen IX + 2 Ferredoxin (reduced form 4:2)  (cytosol)
   Genes: WP_018466325.1

11. 2C-methyl-D-erythritol 2,4 cyclodiphosphate dehydratase
   2-C-methyl-D-erythritol 2,4-cyclodiphosphate + H+ + Ferredoxin (reduced form 4:2) -> 1-hydroxy-2-methyl-2-(E)-butenyl 4-diphosphate + H2O + Ferredoxin (oxidized form 4:2)  (cytosol)
   Genes: WP_018467250.1

12. Protoporphyrinogen oxidase (anaerobic, FAD)
   3 FAD + Protoporphyrinogen IX -> 3 FADH2 + Protoporphyrin  (cytosol)
   Genes: WP_084784965.1

Genes: WP_018465210.1, WP_026234435.1, WP_018466325.1, WP_018467415.1, WP_018466342.1, WP_018467531.1, WP_018465257.1, WP_018467530.1, WP_018467445.1, WP_018467250.1, WP_026234884.1, WP_084784965.1

Subsystem: Vitamins and Cofactor Biosynthesis